Protein export - Aeromicrobium sp. A1-2
KEGG pathway aeb03060
Organism: Aeromicrobium sp. A1-2 (Prokaryotes > Bacteria > Actinomycetota > Aeromicrobium)
Projected from a reference pathway through KEGG orthologs, so not all of it need apply to this organism.
Class: Genetic Information Processing > Folding, sorting and degradation

[Genes]
* C6I20_01590: preprotein translocase subunit SecY [K03076]
* C6I20_01260: preprotein translocase subunit SecE [K03073]
* C6I20_06395: preprotein translocase subunit SecG [K03075]
* secD (C6I20_09185): protein translocase subunit SecD [K03072]
* C6I20_09180: protein translocase subunit SecF [K03074]
* C6I20_09450: protein translocase subunit SecD [K12257]
* yajC (C6I20_09190): preprotein translocase subunit YajC [K03210]
* C6I20_15500: membrane protein insertase YidC [K03217]
* C6I20_11280: preprotein translocase subunit SecA [K03070; EC 7.4.2.8]
* C6I20_09805: signal recognition particle protein [K03106; EC 3.6.5.4]
* ffs (C6I20_14530): signal recognition particle sRNA small type [K01983]
* C6I20_09825: signal recognition particle-docking protein FtsY [K03110]
* C6I20_06950: twin-arginine translocase TatA/TatE family subunit [K03116]
* C6I20_02495: translocase [K03117]
* tatC (C6I20_06955): twin-arginine translocase subunit TatC [K03118]
* lepB (C6I20_14940): signal peptidase I [K03100; EC 3.4.21.89]
* C6I20_05745: signal peptidase II [K03101; EC 3.4.23.36]
* C6I20_09220: signal peptidase I [K13280; EC 3.4.21.89]
* C6I20_09225: signal peptidase I [K13280; EC 3.4.21.89]
* C6I20_09240: signal peptidase I [K13280; EC 3.4.21.89]
